Organism: Cryobacterium arcticum. Proteins placed by automatic annotation (unreviewed entries).

Sub-pathway: 1-deoxy-D-xylulose 5-phosphate from D-glyceraldehyde 3-phosphate and pyruvate
Step 1 of 1: 1-deoxy-D-xylulose-5-phosphate synthase (EC 2.2.1.7). Genes: dxs (PA27867_1910, A0A1B1BKE3), dxs (CTB96_13795, A0A317ZMN7)
  D-glyceraldehyde 3-phosphate + pyruvate + H(+) = 1-deoxy-D-xylulose 5-phosphate + CO2 [RHEA:12605]

Pathway: 1-deoxy-D-xylulose 5-phosphate biosynthesis (metabolic intermediate biosynthesis) in Cryobacterium arcticum.
